One subsystem of EMBL GEMs Xylella taiwanensis PLS229, a genome-scale metabolic model of Xylella taiwanensis PLS229: 119 reactions and 90 genes.
The model file names no subsystems; reactions are grouped by the subsystem or pathway that their identifiers have in BiGG, VMH, KEGG or MetaCyc, so a group may be only a fragment of its pathway.

reaction | equation | compartment | EC | gene rule | PMID
4-aminobenzoate synthase | 4-amino-4-deoxychorismate → 4-Aminobenzoate + H+ + Pyruvate | cytosol | 4.1.3.38 | mltG or PLS229_RS00320 | -
Dihydropteroate synthase | 4-Aminobenzoate + 6-hydroxymethyl-dihydropterin pyrophosphate → Dihydropteroate + Diphosphate | cytosol | 2.5.1.15 | folP | -
Dihydrofolate synthase | ATP + Dihydropteroate + L-Glutamate → ADP + 7,8-Dihydrofolate + H+ + Phosphate | cytosol | 6.3.2.17 | folC | -
Dihydrofolate reductase | 7,8-Dihydrofolate + H+ + NADPH ⇌ NADP+ + 5,6,7,8-Tetrahydrofolate | cytosol | 1.5.1.3 | PLS229_RS04845 | -
1-deoxy-D-xylulose 5-phosphate synthase | Glyceraldehyde 3-phosphate + H+ + Pyruvate → CO2 + 1-deoxy-D-xylulose 5-phosphate | cytosol | 2.2.1.7 | dxs | -
1-deoxy-D-xylulose reductoisomerase | 1-deoxy-D-xylulose 5-phosphate + H+ + NADPH → 2-C-methyl-D-erythritol 4-phosphate + NADP+ | cytosol | 1.1.1.267 | dxr | -
2-C-methyl-D-erythritol 4-phosphate cytidylyltransferase | 2-C-methyl-D-erythritol 4-phosphate + CTP + H+ → 4-(cytidine 5'-diphospho)-2-C-methyl-D-erythritol + Diphosphate | cytosol | 2.7.7.60 | WP_038270634.1 | -
4-(cytidine 5'-diphospho)-2-C-methyl-D-erythritol kinase | 4-(cytidine 5'-diphospho)-2-C-methyl-D-erythritol + ATP → 2-phospho-4-(cytidine 5'-diphospho)-2-C-methyl-D-erythritol + ADP + H+ | cytosol | 2.7.1.148 | WP_038271289.1 | -
2-C-methyl-D-erythritol 2,4-cyclodiphosphate synthase | 2-phospho-4-(cytidine 5'-diphospho)-2-C-methyl-D-erythritol → 2-C-methyl-D-erythritol 2,4-cyclodiphosphate + CMP | cytosol | 4.6.1.12 | ispF | -
2C-methyl-D-erythritol 2,4 cyclodiphosphate dehydratase | 2-C-methyl-D-erythritol 2,4-cyclodiphosphate + NADH → 1-hydroxy-2-methyl-2-(E)-butenyl 4-diphosphate + H2O + NAD+ | cytosol | - | ispG | -
1-hydroxy-2-methyl-2-(E)-butenyl 4-diphosphate reductase (dmpp) | H+ + 1-hydroxy-2-methyl-2-(E)-butenyl 4-diphosphate + NADH → Dimethylallyl diphosphate + H2O + NAD+ | cytosol | 1.17.1.2 | rpsA or ispH | -
Dimethylallyltranstransferase | Dimethylallyl diphosphate + Isopentenyl diphosphate → Geranyl diphosphate + Diphosphate | cytosol | 2.5.1.1 | PLS229_RS08690 | -
Geranyltranstransferase | Geranyl diphosphate + Isopentenyl diphosphate → Farnesyl diphosphate + Diphosphate | cytosol | 2.5.1.10 | PLS229_RS08690 | -
Heme O synthase | Farnesyl diphosphate + H2O + Protoheme → Heme O + Diphosphate | cytosol | 2.5.1.- | cyoE | -
Octaprenyl pyrophosphate synthase | Farnesyl diphosphate + 5 Isopentenyl diphosphate → All-trans-Octaprenyl diphosphate + 5 Diphosphate | cytosol | 2.5.1.90 | PLS229_RS08500 | -
1,4-dihydroxy-2-naphthoate octaprenyltransferase | 1,4-Dihydroxy-2-naphthoate + All-trans-Octaprenyl diphosphate → 2-Demethylmenaquinone 8 + CO2 + H+ + Diphosphate | cytosol | - | - | -
S-adenosylmethione:2-demethylmenaquinone methyltransferase | 2-Demethylmenaquinone 8 + S-Adenosyl-L-methionine → S-Adenosyl-L-homocysteine + H+ + Menaquinone 8 | cytosol | - | ubiE | -
Hydroxybenzoate octaprenyltransferase | 4-Hydroxybenzoate + All-trans-Octaprenyl diphosphate → 3-Octaprenyl-4-hydroxybenzoate + Diphosphate | cytosol | 2.5.1.39 | ubiA | -
Octaprenyl-hydroxybenzoate decarboxylase | 3-Octaprenyl-4-hydroxybenzoate + H+ → 2-Octaprenylphenol + CO2 | cytosol | 4.1.1.98 | - | -
2-Octaprenylphenol hydroxylase | 2-Octaprenylphenol + 0.5 O2 → 2-Octaprenyl-6-hydroxyphenol | cytosol | - | ubiB | -
Undecaprenyl diphosphate synthase | Farnesyl diphosphate + 8 Isopentenyl diphosphate → 8 Diphosphate + Undecaprenyl diphosphate | cytosol | 2.5.1, 2.5.1.31, 2.5.1. | uppS | -
1-hydroxy-2-methyl-2-(E)-butenyl 4-diphosphate reductase (ipdp) | H+ + 1-hydroxy-2-methyl-2-(E)-butenyl 4-diphosphate + NADH → H2O + Isopentenyl diphosphate + NAD+ | cytosol | 1.17.1.2 | rpsA or ispH | -
Pyridoxine 5'-phosphate synthase | 1-deoxy-D-xylulose 5-phosphate + NAD+ + O-Phospho-4-hydroxy-L-threonine → CO2 + H+ + 2 H2O + NADH + Pyridoxine 5'-phosphate + Phosphate | cytosol | - | pdxA and PLS229_RS00225 | -
Pyridoxine 5'-phosphate oxidase | O2 + Pyridoxine 5'-phosphate → Hydrogen peroxide + Pyridoxal 5'-phosphate | cytosol | 1.4.3.5 | PLS229_RS11645 or pdxH | -
D-alanine transaminase | D-Alanine + Pyridoxal 5'-phosphate → Pyridoxamine 5'-phosphate + Pyruvate | cytosol | - | glyA | -
Hypothetical enyme | H2O + Pyridoxamine 5'-phosphate → Phosphate + Pyridoxamine | cytosol | 3.1.3.74 | - | -
Pyridoxamine 5'-phosphate oxidase | H2O + O2 + Pyridoxamine 5'-phosphate → Hydrogen peroxide + Ammonium + Pyridoxal 5'-phosphate | cytosol | 1.4.3.5 | PLS229_RS11645 or pdxH | -
Alanine transaminase | L-Alanine + Pyridoxal 5'-phosphate → Pyridoxamine 5'-phosphate + Pyruvate | cytosol | - | glyA | -
Pyridoxine 5-phosphate phosphatase | H2O + Pyridoxine 5'-phosphate → Phosphate + Pyridoxine | cytosol | 3.1.3.74 | - | -
Thiazole phosphate synthesis | ATP + L-Cysteine + 1-deoxy-D-xylulose 5-phosphate + L-Tyrosine → 4-Methyl-5-(2-phosphoethyl)-thiazole + L-Alanine + AMP + CO2 + H+ + H2O + Diphosphate + 4-Hydroxy-benzyl alcohol | cytosol | - | thiL | -
Thiamine-phosphate diphosphorylase | 2-Methyl-4-amino-5-hydroxymethylpyrimidine diphosphate + 4-Methyl-5-(2-phosphoethyl)-thiazole + H+ → Diphosphate + Thiamin monophosphate | cytosol | 2.5.1.3 | thiD | -
Thiamine-phosphate kinase | ATP + Thiamin monophosphate → ADP + Thiamine diphosphate | cytosol | 2.7.4.16 | thiL | -
Thiamin pyrophosphatase | H2O + Thiamine diphosphate → H+ + Phosphate + Thiamin monophosphate | cytosol | 3.6.1.15 | PLS229_RS08285 | -
S-adenosylmethione:2-demthylmenaquinole methyltransferase (menaquinone 8) | 2-Demethylmenaquinol 8 + S-Adenosyl-L-methionine → S-Adenosyl-L-homocysteine + H+ + Menaquinol 8 | cytosol | 2.1.1.163 | ubiE | -
4-amino-2-methyl-5-phosphomethylpyrimidine synthetase | 5-amino-1-(5-phospho-D-ribosyl)imidazole + H2O → 4-Amino-2-methyl-5-phosphomethylpyrimidine + 2 Formate + 4 H+ | cytosol | - | thiC | -
Phosphomethylpyrimidine kinase | 4-Amino-2-methyl-5-phosphomethylpyrimidine + ATP → 2-Methyl-4-amino-5-hydroxymethylpyrimidine diphosphate + ADP | cytosol | 2.7.4.7 | thiD | -
2-Methyl-4-amino-5-hydroxymethylpyrimidine diphosphatase | 2-Methyl-4-amino-5-hydroxymethylpyrimidine diphosphate + H2O → 4-Amino-2-methyl-5-phosphomethylpyrimidine + H+ + Phosphate | cytosol | - | PLS229_RS08285 | -
4-amino-2-methyl-5-phosphomethylpyrimidine synthetase | 5-amino-1-(5-phospho-D-ribosyl)imidazole + H2O + NAD+ → 4-Amino-2-methyl-5-phosphomethylpyrimidine + 2 Formate + 3 H+ + NADH | cytosol | - | thiC | -
Aspartate 1-decarboxylase | L-Aspartate + H+ → Beta-Alanine + CO2 | cytosol | 4.1.1.15 | panD | -
Pantothenate synthase | Beta-Alanine + ATP + (R)-Pantoate → AMP + H+ + (R)-Pantothenate + Diphosphate | cytosol | 6.3.2.1 | panC | -
Pantothenate kinase | ATP + (R)-Pantothenate → D-4'-Phosphopantothenate + ADP + H+ | cytosol | 2.7.1.33 | PLS229_RS05550 | -
Phosphopantothenate-cysteine ligase | D-4'-Phosphopantothenate + CTP + L-Cysteine → N-((R)-4-Phosphopantothenoyl)-L-cysteine + CMP + H+ + Diphosphate | cytosol | 6.3.2.5 | coaBC | -
Phosphopantothenoylcysteine decarboxylase | N-((R)-4-Phosphopantothenoyl)-L-cysteine + H+ → CO2 + Pantetheine 4'-phosphate | cytosol | 4.1.1.36 | coaBC | -
Pantetheine-phosphate adenylyltransferase | ATP + H+ + Pantetheine 4'-phosphate → Dephospho-CoA + Diphosphate | cytosol | 2.7.7.3 | coaD | -
Dephospho-CoA kinase | ATP + Dephospho-CoA → ADP + CoA + H+ | cytosol | 2.7.1.24 | coaE | -
L-aspartate oxidase | L-Aspartate + Fumarate → H+ + Iminoaspartate + Succinate | cytosol | 1.5.99 | PLS229_RS06075 | -
Quinolinate synthase | Dihydroxyacetone phosphate + Iminoaspartate → 2 H2O + Phosphate + Quinolinate | cytosol | 2.5.1.72 | WP_038271380.1 | -
Nicotinate-nucleotide diphosphorylase (carboxylating) | 2 H+ + 5-Phospho-alpha-D-ribose 1-diphosphate + Quinolinate → CO2 + Nicotinate D-ribonucleotide + Diphosphate | cytosol | 2.4.2.19 | nadC | -
Biotin synthase (ala-L producing) | L-Cysteine + Dethiobiotin → L-Alanine + Biotin + 2 H+ | cytosol | - | bioB | -
Biotin synthase | Dethiobiotin + 2 Sulfur ⇌ Biotin + Hydrogen sulfide | cytosol | 2.8.1.6 | - | -
Biotin synthase | S-Adenosyl-L-methionine + Dethiobiotin + Sulfur → Biotin + 5'-Deoxyadenosine + H+ + L-Methionine | cytosol | 2.8.1.6 | bioB | -
5'-deoxyadenosine nuclosidase | 5'-Deoxyadenosine + H2O → 5'-deoxyribose + Adenine | cytosol | - | - | -
3,4-Dihydroxy-2-butanone-4-phosphate synthase | D-Ribulose 5-phosphate → 3,4-dihydroxy-2-butanone 4-phosphate + Formate + H+ | cytosol | 4.1.99.12 | ribB or ribA | -
Riboflavin synthase | 4-(1-D-Ribitylamino)-5-aminouracil + 3,4-dihydroxy-2-butanone 4-phosphate → 6,7-Dimethyl-8-(1-D-ribityl)lumazine + 2 H2O + Phosphate | cytosol | 2.5.1.78 | ribH | -
Riboflavin synthase | 2 6,7-Dimethyl-8-(1-D-ribityl)lumazine → 4-(1-D-Ribitylamino)-5-aminouracil + Riboflavin | cytosol | 2.5.1.9 | PLS229_RS09825 or ribH | -
Riboflavin kinase | ATP + Riboflavin → ADP + FMN + H+ | cytosol | 2.7.1.26 | PLS229_RS03070 | -
FMN adenylyltransferase | ATP + FMN + H+ → FAD + Diphosphate | cytosol | 2.7.7.2 | - | -
FMN reductase | FMN + H+ + NADH → Reduced FMN + NAD+ | cytosol | 1.5.1.42 | PLS229_RS04590 | -
1,4-dihydroxy-2-napthoyl-CoA synthase | H+ + O-Succinylbenzoyl-CoA → 1,4-dihydroxy-2-napthoyl-CoA + H2O | cytosol | - | - | -
1,4-dihydroxy-2-napthoyl-CoA thioesterase | 1,4-dihydroxy-2-napthoyl-CoA + H2O → CoA + 1,4-Dihydroxy-2-naphthoate + H+ | cytosol | - | ybgC | -
Erythrose 4-phosphate dehydrogenase | D-Erythrose 4-phosphate + H2O + NAD+ ⇌ 4-Phospho-D-erythronate + 2 H+ + NADH | cytosol | 1.2.1.72 | gap | -
Erythronate 4-phosphate (4per) dehydrogenase | 4-Phospho-D-erythronate + NAD+ ⇌ H+ + NADH + 2-Oxo-3-hydroxy-4-phosphobutanoate | cytosol | 1.1.1.290 | - | -
O-Phospho-4-hydroxy-L-threonine:2-oxoglutarate aminotransferase | L-Glutamate + 2-Oxo-3-hydroxy-4-phosphobutanoate ⇌ 2-Oxoglutarate + O-Phospho-4-hydroxy-L-threonine | cytosol | 2.6.1.52 | serC | -
4-Hydroxy-L-threonine synthase | H2O + O-Phospho-4-hydroxy-L-threonine → 4-Hydroxy-L-threonine + Phosphate | cytosol | 4.2.3.1 | thrC | -
4-Hydroxy-L-threonine kinase | 4-Hydroxy-L-threonine + ATP → ADP + H+ + O-Phospho-4-hydroxy-L-threonine | cytosol | 2.7.1 | PLS229_RS07325 | -
GDP diphosphokinase | ATP + GDP → AMP + H+ + Guanosine 3',5'-bis(diphosphate) | cytosol | 2.7.6.5 | PLS229_RS09705 or WP_038270653.1 | -
Guanosine-3',5'-bis(diphosphate) 3'-diphosphatase | H2O + Guanosine 3',5'-bis(diphosphate) → GDP + Diphosphate | cytosol | 3.1.7.2 | PLS229_RS09705 | -
Gamma-glutamylcysteine synthetase | ATP + L-Cysteine + L-Glutamate → ADP + Gamma-L-Glutamyl-L-cysteine + H+ + Phosphate | cytosol | 6.3.2.2 | - | -
Glutathione synthetase | ATP + Gamma-L-Glutamyl-L-cysteine + Glycine → ADP + Reduced glutathione + H+ + Phosphate | cytosol | 6.3.2.3 | gshB | -
Glutathione oxidoreductase | Oxidized glutathione + H+ + NADPH ⇌ 2 Reduced glutathione + NADP+ | cytosol | 1.8.1.7 | - | -
Glutathione hydralase (periplasmic) | Reduced glutathione + H2O → Cys-Gly + L-Glutamate | periplasm | 3.4.19, 3.4.19.13 | ggt | -
GTP cyclohydrolase I | GTP + H2O → 2-Amino-4-hydroxy-6-(erythro-1,2,3-trihydroxypropyl)dihydropteridine triphosphate + Formate + H+ | cytosol | 3.5.4.16 | folE | -
Dihydroneopterin triphosphate pyrophosphatase | 2-Amino-4-hydroxy-6-(erythro-1,2,3-trihydroxypropyl)dihydropteridine triphosphate + H2O → Dihydroneopterin monophosphate + H+ + Diphosphate | cytosol | 3.6.1.67 | PLS229_RS02645 or recQ | -
Dihydroneopterin monophosphate dephosphorylase | Dihydroneopterin monophosphate + H2O → Dihydroneopterin + Phosphate | cytosol | 3.6.1.- | recQ | -
Dihydroneopterin aldolase reversible | Dihydroneopterin ⇌ 6-hydroxymethyl dihydropterin + Glycolaldehyde | cytosol | 4.1.2.25 | folB | -
6-hydroxymethyl-dihydropterin pyrophosphokinase | 6-hydroxymethyl dihydropterin + ATP → 6-hydroxymethyl-dihydropterin pyrophosphate + AMP + H+ | cytosol | 2.7.6.3 | WP_081755430.1 | -
GTP cyclohydrolase II (25drapp) | GTP + 3 H2O → 2,5-Diamino-6-(ribosylamino)-4-(3H)-pyrimidinone 5'-phosphate + Formate + 2 H+ + Diphosphate | cytosol | 3.5.4.25 | ribA | -
Diaminohydroxyphosphoribosylaminopryrimidine deaminase (25drapp) | 2,5-Diamino-6-(ribosylamino)-4-(3H)-pyrimidinone 5'-phosphate + H+ + H2O → 5-Amino-6-(5'-phosphoribosylamino)uracil + Ammonium | cytosol | 3.5.4.26 | ribD | -
5-amino-6-(5-phosphoribosylamino)uracil reductase | 5-Amino-6-(5'-phosphoribosylamino)uracil + H+ + NADPH → 5-Amino-6-(5'-phosphoribitylamino)uracil + NADP+ | cytosol | 1.1.1.193 | ribD | -
Pyrimidine phosphatase | 5-Amino-6-(5'-phosphoribitylamino)uracil + H2O → 4-(1-D-Ribitylamino)-5-aminouracil + Phosphate | cytosol | 3.1.3.- | - | -
GTP diphosphokinase | ATP + GTP → AMP + Guanosine 3'-diphosphate 5'-triphosphate + H+ | cytosol | 2.7.6.5 | WP_038270653.1 | -
Guanosine 3'-diphosphate 5'-triphosphate 3'-diphosphatase | Guanosine 3'-diphosphate 5'-triphosphate + H2O → GTP + Diphosphate | cytosol | 3.1.7.2 | PLS229_RS09705 | -
Guanosine-5'-triphosphate,3'-diphosphate diphosphatase | Guanosine 3'-diphosphate 5'-triphosphate + H2O → H+ + Phosphate + Guanosine 3',5'-bis(diphosphate) | cytosol | 3.6.1.40 | ppx | -
Hydroxymethylpyrimidine kinase (ATP) | 4-Amino-5-hydroxymethyl-2-methylpyrimidine + ATP → 4-Amino-2-methyl-5-phosphomethylpyrimidine + ADP + H+ | cytosol | 2.7.1.49 | thiD | -
Lipoyl(octanoyl) transferase | H+ + Octanoyl-ACP (n-C8:0ACP) → Acyl carrier protein + Octanoate (protein bound) | cytosol | - | lipB | -
Lipoate synthase | [4Fe-4S] iron-sulfur cluster + 2 S-Adenosyl-L-methionine + H+ + NAD+ + Octanoate (protein bound) → [2Fe-2S] iron-sulfur cluster + 2 5'-Deoxyadenosine + 2 Fe2+ + Lipoate (protein bound) + 2 L-Methionine + NADH | cytosol | - | lipA | -
Biotin synthase | [2Fe-2S] iron-sulfur cluster + S-Adenosyl-L-methionine + Dethiobiotin → [2Fe-1S] desulfurated iron-sulfur cluster + Biotin + 5'-Deoxyadenosine + H+ + L-Methionine | cytosol | - | bioB | -
SUF [2Fe-2S] regeneration | [2Fe-1S] desulfurated iron-sulfur cluster + ATP + H2O + SufBCD scaffold complex + SufSE with bound sulfur → ADP + 5 H+ + Phosphate + SufBCD with bound [2Fe-2S] cluster + SufSE sulfur acceptor complex | cytosol | - | PLS229_RS01635 and PLS229_RS08115 and sufD and sufB and sufC | -
SUF [2Fe-2S] Synthesis II | ATP + FADH2 + 2 Fe2+ + H2O + SufBCD with bound [2Fe-2S] cluster + 2 SufSE with bound sulfur → ADP + FAD + 7 H+ + Phosphate + SufBCD with two bound [2Fe-2S] clusters + 2 SufSE sulfur acceptor complex | cytosol | - | - | -
SUF [4Fe-4S] Reduction | FADH2 + 2 H+ + SufBCD with two bound [2Fe-2S] clusters → FAD + SufBCD with bound [4Fe-4S] cluster | cytosol | - | sufD and sufB and sufC | -
SUF [4Fe-4S] Transfer | 4 H+ + SufBCD with bound [4Fe-4S] cluster → [4Fe-4S] iron-sulfur cluster + SufBCD scaffold complex | cytosol | - | PLS229_RS10065 and sufD and sufB and sufC | -
SUF Cysteine desulfuration | L-Cysteine + SufSE sulfur acceptor complex → L-Alanine + SufSE with bound sulfur | cytosol | - | PLS229_RS01635 and PLS229_RS08115 | -
SUF [2Fe-2S] Transfer | 4 H+ + SufBCD with bound [2Fe-2S] cluster → [2Fe-2S] iron-sulfur cluster + SufBCD scaffold complex | cytosol | - | PLS229_RS10065 and sufD and sufB and sufC | -
Ferrochelatase | Fe2+ + Protoporphyrin → 2 H+ + Protoheme | cytosol | 4.99.1.1 | hemH | -
Sirohydrochlorin ferrochelatase | Fe2+ + Sirohydrochlorin → 3 H+ + Siroheme | cytosol | 4.99.1.4 | cysG | -
3-methyl-2-oxobutanoate hydroxymethyltransferase | 3-Methyl-2-oxobutanoate + H2O + 5,10-Methylenetetrahydrofolate → 2-Dehydropantoate + 5,6,7,8-Tetrahydrofolate | cytosol | 2.1.2.11 | panB | -
2-dehydropantoate 2-reductase | 2-Dehydropantoate + H+ + NADPH → NADP+ + (R)-Pantoate | cytosol | 1.1.1.169 | ilvC | -
NAD diphosphatase | H2O + NAD+ → AMP + 2 H+ + NMN | cytosol | 3.6.1.9 | ligA | -
Nicotinamide-nucleotide adenylyltransferase | ATP + H+ + NMN → NAD+ + Diphosphate | cytosol | 2.7.7.18 | nadD | -
NAD kinase | ATP + NAD+ → ADP + H+ + NADP+ | cytosol | 2.7.1.23 | PLS229_RS05095 | -
NAD nucleosidase | H2O + NAD+ → ADPribose + H+ + Nicotinamide | cytosol | 3.5.1.- | - | -
Nicotinamidase | H2O + Nicotinamide → Nicotinate + Ammonium | cytosol | 3.5.1.19 | - | -
Nicotinic acid mononucleotide pyrophosphorylase | ATP + H2O + Nicotinate + 5-Phospho-alpha-D-ribose 1-diphosphate → ADP + Nicotinate D-ribonucleotide + Phosphate + Diphosphate | cytosol | 6.3.4.21 | pncB | -
NAD synthase (nh3) | ATP + Deamino-NAD+ + Ammonium → AMP + H+ + NAD+ + Diphosphate | cytosol | 6.3.1.5 | PLS229_RS06635 | -
Nmn hydrolysis | H2O + NMN → Phosphate + N Ribosylnicotinamide C11H15N2O5 | extracellular space | 3.1.3.5 | queD | -
Pyridoxal kinase | ATP + Pyridoxal → ADP + H+ + Pyridoxal 5'-phosphate | cytosol | 2.7.1.35 | - | -
Ribosylnicotinamide kinase | ATP + N Ribosylnicotinamide C11H15N2O5 → ADP + H+ + NMN | cytosol | 2.7.1.22 | PLS229_RS03350 | -
Coproporphyrinogen oxidase (O2 required) | Coproporphyrinogen III + 2 H+ + O2 → 2 CO2 + 2 H2O + Protoporphyrinogen IX | cytosol | 1.3.3.3 | hemF | -
Protoporphyrinogen oxidase (aerobic) | 1.5 O2 + Protoporphyrinogen IX → 3 H2O + Protoporphyrin | cytosol | 1.3.3.4 | PLS229_RS00905 or prmC | -
Oxygen Independent coproporphyrinogen-III oxidase | 2 S-Adenosyl-L-methionine + Coproporphyrinogen III → 2 CO2 + 2 5'-Deoxyadenosine + 2 L-Methionine + Protoporphyrinogen IX | cytosol | 1.3.99.22 | WP_081755465.1 | -
Glutamate-1-semialdehyde aminotransferase | L-Glutamate 1-semialdehyde ⇌ 5-Amino-4-oxopentanoate | cytosol | 5.4.3.8 | hemL | -
Porphobilinogen synthase | 2 5-Amino-4-oxopentanoate → H+ + 2 H2O + Porphobilinogen | cytosol | 4.2.1.24 | hemB | -
Hydroxymethylbilane synthase | H2O + 4 Porphobilinogen → Hydroxymethylbilane + 4 Ammonium | cytosol | 4.3.1.8 | hemC | -
Uroporphyrinogen-III synthase | Hydroxymethylbilane → H2O + Uroporphyrinogen III | cytosol | 4.2.1.75 | - | -
Uroporphyrinogen methyltransferase | 2 S-Adenosyl-L-methionine + Uroporphyrinogen III → 2 S-Adenosyl-L-homocysteine + Dihydrosirohydrochlorin + H+ | cytosol | 2.1.1.107 | cysG | -
Sirohydrochlorin dehydrogenase (NAD) | Dihydrosirohydrochlorin + NAD+ → H+ + NADH + Sirohydrochlorin | cytosol | 1.3.1.76 | cysG | -
Uroporphyrinogen decarboxylase (uroporphyrinogen III) | 4 H+ + Uroporphyrinogen III → 4 CO2 + Coproporphyrinogen III | cytosol | 4.1.1.37 | hemE | -
Glutamyl-tRNA reductase | L-Glutamyl-tRNA(Glu) + H+ + NADPH → L-Glutamate 1-semialdehyde + NADP+ + TRNA (Glu) | cytosol | 1.2.1.70 | hemA | -
Glutamyl-tRNA synthetase | ATP + L-Glutamate + TRNA (Glu) → AMP + L-Glutamyl-tRNA(Glu) + Diphosphate | cytosol | 6.1.1.24 | gltX | -

Genes: PLS229_RS08285, PLS229_RS07325, thrC, mltG, PLS229_RS00320, glyA, ubiE, thiC, ribD, panD, PLS229_RS06075, bioB, WP_038271289.1, hemF, WP_081755465.1, ribB, ribA, PLS229_RS04845, folC, ybgC, folB, folP, PLS229_RS08690, rpsA, ispH, recQ, PLS229_RS02645, coaE, ilvC, dxr, dxs, gap, hemH, PLS229_RS04590, hemL, PLS229_RS09705, WP_038270653.1, hemA, gltX, ggt, gshB, folE, ppx, ubiA, cyoE, hemC, thiD, WP_081755430.1, lipB, lipA, ispG, ispF, WP_038270634.1, panB, ligA, PLS229_RS05095, PLS229_RS06635, pncB, nadD, queD, nadC, PLS229_RS08500, serC, ubiB, panC, PLS229_RS11645, pdxH, pdxA, PLS229_RS00225, PLS229_RS05550, hemB, coaBC, PLS229_RS00905, prmC, coaD, WP_038271380.1, PLS229_RS03070, ribH, PLS229_RS09825, PLS229_RS03350, PLS229_RS01635, PLS229_RS08115, sufD, sufB, sufC, PLS229_RS10065, cysG, thiL, uppS, hemE

Subsystem: Cofactor and Prosthetic Group Biosynthesis